Organism: Flammeovirga pectinis. Proteins placed by automatic annotation (unreviewed entries).

Member: dTDP-4-dehydrorhamnose 3,5-epimerase (EC 5.1.3.13). Genes: rfbC (EI427_15510, A0A3S9P5U2)
  dTDP-4-dehydro-6-deoxy-alpha-D-glucose = dTDP-4-dehydro-beta-L-rhamnose [RHEA:16969]
Member: dTDP-4-dehydrorhamnose reductase (EC 1.1.1.133). Genes: EI427_12405 (A0A3Q9FMM9), rfbD (EI427_15505, A0A3Q9FSM7)
  dTDP-beta-L-rhamnose + NADP(+) = dTDP-4-dehydro-beta-L-rhamnose + NADPH + H(+) [RHEA:21796]

Pathway: dTDP-L-rhamnose biosynthesis (carbohydrate biosynthesis) in Flammeovirga pectinis.
